Organism: Ferrithrix thermotolerans DSM 19514. Proteins placed by automatic annotation (unreviewed entries).

Other members. Genes: glgB (SAMN02745225_02166, A0A1M4XX26)

Pathway: glycogen biosynthesis (glycan biosynthesis) in Ferrithrix thermotolerans DSM 19514.
